One subsystem of cokagem C.okamuranus carotenoid curated, a genome-scale metabolic model of Cladosiphon okamuranus: 3 reactions and 3 genes.

1. 4-hydroxyphenylpyruvate dioxygenase
   4-hydroxyphenylpyruvate + oxygen → CO2 + homogentisate  (cytosol)
   Genes: g3733.t1

2. homogentisate solanyltransferase
   all-trans-nonaprenyl diphosphate + homogentisate + H+ → CO2 + diphosphate + 2-methyl-6-all-trans-nonaprenyl-1,4-benzoquinol  (cytosol)
   Genes: g13172.t1

3. 2-methyl-6-solanyl-1,4-benzoquinone methyltransferase
   S-adenosyl-L-methionine + 2-methyl-6-all-trans-nonaprenyl-1,4-benzoquinol → plastoquinol-9 + S-adenosyl-L-homocysteine + H+  (cytosol)
   Genes: g7719.t1

Subsystem: plastoquinol-9 biosynthesis I